Organism: Mus musculus
Source: Rat Genome Database Pathway Ontology annotations
Evidence codes: ISO sequence orthology

Genes annotated directly (3):
- Spcs1 (signal peptidase complex subunit 1 homolog (S. cerevisiae)): ISO from SMPDB
- Hlcs (holocarboxylase synthetase (biotin- [propriony-Coenzyme A-carboxylase (ATP-hydrolysing)] ligase)): ISO from SMPDB
- Btd (biotinidase): ISO from SMPDB

Pathway: biotinidase deficiency pathway
A late onset form of multiple carboxylase deficiency due to defects in the biotin recycling biotinidase enzyme.
Identifier: PW:0002254
Parent terms: is a multiple carboxylase deficiency pathway
